1,6-anhydro-N-acetylmuramate degradation in Paraglaciecola psychrophila 170

Class: Amino-sugar metabolism. Proteins placed by automatic annotation (unreviewed entries).

Member: anhydro-N-acetylmuramic acid kinase (EC 2.7.1.170). Genes: anmK (C427_4301, K7ACI9), anmK (C427_5122, M4RUH9)
  1,6-anhydro-N-acetyl-beta-muramate + ATP + H2O = N-acetyl-D-muramate 6-phosphate + ADP + H(+) [RHEA:24952]
Member: N-acetylmuramic acid 6-phosphate etherase (EC 4.2.1.126). Genes: murQ (C427_4322, K7A7R7)
  N-acetyl-D-muramate 6-phosphate + H2O = N-acetyl-D-glucosamine 6-phosphate + (R)-lactate [RHEA:26410]
